TRNA-queuosine biosynthesis in Blautia liquoris

Class: tRNA modification. Proteins placed by automatic annotation (unreviewed entries).

Member: tRNA-guanosine(34) preQ1 transglycosylase (EC 2.4.2.29). Genes: tgt (INP51_09785, A0A7M2RG44)
  7-aminomethyl-7-carbaguanine + guanosine(34) in tRNA = 7-aminomethyl-7-carbaguanosine(34) in tRNA + guanine [RHEA:24104]
Member: S-adenosylmethionine:tRNA ribosyltransferase-isomerase (EC 2.4.99.17). Genes: queA (INP51_06655, A0A7M2RK18)
  7-aminomethyl-7-carbaguanosine(34) in tRNA + S-adenosyl-L-methionine = epoxyqueuosine(34) in tRNA + adenine + L-methionine + 2 H(+) [RHEA:32155]
Member: epoxyqueuosine reductase (EC 1.17.99.6). Genes: queH (INP51_07965, A0A7M2RMP9)
  epoxyqueuosine(34) in tRNA + AH2 = queuosine(34) in tRNA + A + H2O [RHEA:32159]
